Pathway: Toluene degradation - Acinetobacter calcoaceticus
KEGG pathway acal00623
Organism: Acinetobacter calcoaceticus (Prokaryotes > Bacteria > other Gammaproteobacteria > Acinetobacter)
The steps and any description are KEGG's general ones. This genome's genes are matched to them by orthology.
Class: Metabolism > Xenobiotics biodegradation and metabolism

## Reactions
  4-Methylcatechol => 3-Methyl-cis,cis-hexadienedioate. 4-Methylcatechol + Oxygen <=> 3-Methyl-cis,cis-hexadienedioate (R05299, EC 1.13.11.1). Catalysed by catechol 1,2-dioxygenase: BUM88_10620.
  3-Methyl-cis,cis-hexadienedioate => 4-Methylmuconolactone. 4-Methylmuconolactone <=> 3-Methyl-cis,cis-hexadienedioate (R05300, EC 5.5.1.1). Catalysed by muconate cycloisomerase: BUM88_10610.
  3-Methyl-cis,cis-hexadienedioate <=> 3-Methylmuconolactone (R09229, EC 5.5.1.1). Catalysed by muconate cycloisomerase: BUM88_10610.
  3-Chloro-2-methyldienelactone => 3-Chloro-2-methylmaleylacetate. 3-Chloro-2-methyldienelactone + H2O <=> 3-Chloro-2-methylmaleylacetate (R09220, EC 3.1.1.45). Catalysed by carboxymethylenebutenolidase: BUM88_09435.
  2-Chloro-5-methyl-cis-dienelactone => 2-Chloro-5-methylmaleylacetate. 2-Chloro-5-methyl-cis-dienelactone + H2O <=> 2-Chloro-5-methylmaleylacetate (R09222, EC 3.1.1.45). Catalysed by carboxymethylenebutenolidase: BUM88_09435.
